Organism: Petunia axillaris
Source: MapMan bin assignment (PLAZA 5.0)

Genes assigned to this bin (1):
- Peaxi162Scf00004g00237

MapMan bin: Protein homeostasis > ubiquitin-proteasome system > N-degron pathways > Pro/N-degron pathway > GID ubiquitination complex > component GID5
Identifier: 19.2.1.3.1.5
Parent bin: Protein homeostasis > ubiquitin-proteasome system > N-degron pathways > Pro/N-degron pathway > GID ubiquitination complex
